Dimethylallyl diphosphate biosynthesis in Halopelagius longus

Class: Isoprenoid biosynthesis. Proteins placed by automatic annotation (unreviewed entries).

Sub-pathway: dimethylallyl diphosphate from isopentenyl diphosphate
Step 1 of 1: isopentenyl-diphosphate Delta-isomerase (EC 5.3.3.2). Genes: idi (DWB78_13070, A0A1H0YMF0)
  isopentenyl diphosphate = dimethylallyl diphosphate [RHEA:23284]
